# Propanoate metabolism - Physeter macrocephalus (sperm whale)
KEGG pathway pcad00640
Organism: Physeter macrocephalus (sperm whale) (Eukaryotes > Animals > Mammals > Artiodactyla)
Projected from a reference pathway through KEGG orthologs, so not all of it need apply to this organism.
Class: Metabolism > Carbohydrate metabolism

[Propanoyl-CoA metabolism, propanoyl-CoA => succinyl-CoA (module M00741, complete in this genome)]
Step 1: Propanoyl-CoA => (S)-Methylmalonyl-CoA. ATP + Propanoyl-CoA + HCO3- <=> ADP + Orthophosphate + (S)-Methylmalonyl-CoA (R01859, EC 6.4.1.3). Catalysed by propionyl-CoA carboxylase alpha subunit: PCCA (102983410); propionyl-CoA carboxylase beta subunit: PCCB (102984437).
Step 2: (S)-Methylmalonyl-CoA <=> (R)-Methylmalonyl-CoA. (R)-Methylmalonyl-CoA <=> (S)-Methylmalonyl-CoA (R02765, EC 5.1.99.1). Catalysed by methylmalonyl-CoA/ethylmalonyl-CoA epimerase: MCEE (102981569).
Step 3: (R)-Methylmalonyl-CoA <=> Succinyl-CoA (R00833, EC 5.4.99.2). Catalysed by methylmalonyl-CoA mutase: MMUT (102978051).

[Malonate semialdehyde pathway, propanoyl-CoA => acetyl-CoA (module M00013, partly present)]
Step 1: Propanoyl-CoA <=> Propenoyl-CoA. Electron-transferring flavoprotein + Propanoyl-CoA <=> Reduced electron-transferring flavoprotein + Propenoyl-CoA (R04432, EC 1.3.8.1). Catalysed by butyryl-CoA dehydrogenase: 102993784. Alternatively: Propanoyl-CoA + Oxygen <=> Propenoyl-CoA + Hydrogen peroxide (R12356, EC 1.3.3.6). Catalysed by acyl-CoA oxidase: ACOX3 (102982781), ACOX1 (102988733).
Step 2: Propenoyl-CoA <=> 3-Hydroxypropionyl-CoA. 3-Hydroxypropionyl-CoA <=> Propenoyl-CoA + H2O (R03045, EC 4.2.1.17). Catalysed by enoyl-CoA hydratase: ECHS1 (102978046); enoyl-CoA hydratase / 3-hydroxyacyl-CoA dehydrogenase / 3,2-trans-enoyl-CoA isomerase: EHHADH (102985760); enoyl-CoA hydratase / long-chain 3-hydroxyacyl-CoA dehydrogenase: HADHA (102996843).
Step 3: 3-Hydroxypropionyl-CoA => 3-Hydroxypropanoate. 3-Hydroxypropanoate + CoA <=> 3-Hydroxypropionyl-CoA + H2O (R03158, EC 3.1.2.4). Catalysed by 3-hydroxyisobutyryl-CoA hydrolase: HIBCH (102983031).
Step 4: 3-Hydroxypropanoate <=> 3-Oxopropanoate. Reaction R01608. No gene is listed for this step.
Step 5: 3-Oxopropanoate => Acetyl-CoA. 3-Oxopropanoate + CoA + NAD+ <=> Acetyl-CoA + CO2 + NADH + H+ (R00705, EC 1.2.1.18, 1.2.1.27). Catalysed by malonate-semialdehyde dehydrogenase (acetylating) / methylmalonate-semialdehyde dehydrogenase: ALDH6A1 (102991794). Alternatively: 3-Oxopropanoate + CoA + NADP+ <=> Acetyl-CoA + CO2 + NADPH + H+ (R00706, EC 1.2.1.18). Catalysed by malonate-semialdehyde dehydrogenase (acetylating) / methylmalonate-semialdehyde dehydrogenase: ALDH6A1.

[Further reactions]
- Propanoyl-CoA <=> Propionyladenylate. Propionyladenylate + CoA <=> AMP + Propanoyl-CoA (R00926, EC 6.2.1.1, 6.2.1.17). Catalysed by acetyl-CoA synthetase: ACSS2 (102974990), 102980142; propionyl-CoA synthetase: ACSS3 (102991778).
- Propionyladenylate <=> Propanoate. ATP + Propanoate <=> Diphosphate + Propionyladenylate (R01354, EC 6.2.1.1, 6.2.1.17). Catalysed by acetyl-CoA synthetase: ACSS2, 102980142; propionyl-CoA synthetase: ACSS3.
- Thiamin diphosphate + 2-Oxobutanoate => 2-(alpha-Hydroxypropyl)thiamine diphosphate. 2-Oxobutanoate + Thiamin diphosphate <=> 2-(alpha-Hydroxypropyl)thiamine diphosphate + CO2 (R10996, EC 1.2.4.4). Catalysed by 2-oxoisovalerate dehydrogenase E1 component subunit alpha: BCKDHA (102976890); 2-oxoisovalerate dehydrogenase E1 component subunit beta: BCKDHB (102993749).
- 2-(alpha-Hydroxypropyl)thiamine diphosphate + Enzyme N6-(lipoyl)lysine <=> Enzyme N6-(S-propyldihydrolipoyl)lysine + Thiamin diphosphate (R10997, EC 1.2.4.4). Catalysed by 2-oxoisovalerate dehydrogenase E1 component subunit alpha: BCKDHA; 2-oxoisovalerate dehydrogenase E1 component subunit beta: BCKDHB.
- Enzyme N6-(S-propyldihydrolipoyl)lysine => Enzyme N6-(dihydrolipoyl)lysine + Propanoyl-CoA. Propanoyl-CoA + Enzyme N6-(dihydrolipoyl)lysine <=> CoA + Enzyme N6-(S-propyldihydrolipoyl)lysine (R10998, EC 2.3.1.168). Catalysed by 2-oxoisovalerate dehydrogenase E2 component (dihydrolipoyl transacylase): DBT (102995876).
- Enzyme N6-(dihydrolipoyl)lysine => Enzyme N6-(lipoyl)lysine. Enzyme N6-(dihydrolipoyl)lysine + NAD+ <=> Enzyme N6-(lipoyl)lysine + NADH + H+ (R07618, EC 1.8.1.4). Catalysed by dihydrolipoyl dehydrogenase: DLD (102996392).
- beta-Alanine <=> 3-Oxopropanoate. beta-Alanine + 2-Oxoglutarate <=> 3-Oxopropanoate + L-Glutamate (R00908, EC 2.6.1.19). Catalysed by 4-aminobutyrate aminotransferase / (S)-3-amino-2-methylpropionate transaminase: ABAT (102995298).
- Acetyl-CoA => Malonyl-CoA. ATP + Acetyl-CoA + HCO3- <=> ADP + Orthophosphate + Malonyl-CoA (R00742, EC 6.4.1.2). Catalysed by acetyl-CoA carboxylase / biotin carboxylase 2: ACACB (102992865); acetyl-CoA carboxylase / biotin carboxylase 1: ACACA (102976365).
- Malonyl-CoA => Acetyl-CoA. Malonyl-CoA <=> Acetyl-CoA + CO2 (R00233, EC 4.1.1.9). Catalysed by malonyl-CoA decarboxylase: MLYCD (102981516).
- (S)-Methylmalonyl-CoA => Propanoyl-CoA. (S)-Methylmalonyl-CoA <=> Propanoyl-CoA + CO2 (R00923, EC 4.1.1.-). Catalysed by ethylmalonyl-CoA/methylmalonyl-CoA decarboxylase: ECHDC1 (102992135).
- (S)-Methylmalonate semialdehyde => Propanoyl-CoA. (S)-Methylmalonate semialdehyde + CoA + NAD+ <=> Propanoyl-CoA + CO2 + NADH + H+ (R00935, EC 1.2.1.27). Catalysed by malonate-semialdehyde dehydrogenase (acetylating) / methylmalonate-semialdehyde dehydrogenase: ALDH6A1.
- Succinate <=> Succinyl-CoA. GTP + Succinate + CoA <=> GDP + Orthophosphate + Succinyl-CoA (R00432, EC 6.2.1.4). Catalysed by succinyl-CoA synthetase alpha subunit: SUCLG1 (102976072); succinyl-CoA synthetase beta subunit: SUCLG2 (102979833), SUCLA2 (102980322).
- 2-Hydroxybutanoic acid <=> 2-Oxobutanoate. 2-Hydroxybutanoic acid + NAD+ <=> 2-Oxobutanoate + NADH + H+ (R01000, EC 1.1.1.27). Catalysed by L-lactate dehydrogenase: LDHB (102974077), LDHA (102975715), 102976495, 102988802.

[Modules complete in this genome]
- Propanoyl-CoA metabolism, propanoyl-CoA => succinyl-CoA (M00741)
